EMBL GEMs Polynucleobacter necessarius STIR1: Inorganic Ion Transport and Metabolism
Organism: Polynucleobacter necessarius STIR1
20 reactions and 7 genes.
The model file names no subsystems; reactions are grouped by the subsystem or pathway that their identifiers have in BiGG, VMH, KEGG or MetaCyc, so a group may be only a fragment of its pathway.

reaction | equation | compartment | EC | gene rule | PMID
Copper transport in via permease (no H+) | Cu2+ [periplasm] => Cu2+ [cytosol] | several | - | WP_012358287.1 | -
Iron (+2) transport in via permease (no H+) | Fe2+ [periplasm] => Fe2+ [cytosol] | several | - | WP_012358287.1 | -
Fe-enterobactin transport via ABC system (periplasm) | ATP [cytosol] + H2O [cytosol] + Fe-enterobactin [periplasm] => ADP [cytosol] + Fe-enterobactin [cytosol] + H+ [cytosol] + Phosphate [cytosol] | several | 3.6.3.34 | - | -
Fe-enterobactin reduction (Fe(III)-unloading) | 2 Fe-enterobactin + Reduced FMN => 2 Enterochelin + 2 Fe2+ + FMN + 2 H+ | cytosol | - | - | -
Enterochelin transport (secretion periplasm) | Enterochelin [periplasm] + H+ [periplasm] => H+ [cytosol] + Enterochelin [extracellular space] | several | - | WP_012358077.1 | -
Potassium transport out via proton antiport (periplasm) | Potassium [cytosol] + H+ [periplasm] => H+ [cytosol] + Potassium [periplasm] | several | - | WP_012358443.1 | -
Magnesium (+2) transport in via diffusion | Magnesium [periplasm] => Magnesium [cytosol] | several | - | WP_012357305.1 | -
Ammonia reversible transport (periplasm) | Ammonium [periplasm] <=> Ammonium [cytosol] | several | - | none (spontaneous) | -
Phosphate reversible transport via symport (periplasm) | H+ [periplasm] + Phosphate [periplasm] <=> H+ [cytosol] + Phosphate [cytosol] | several | - | WP_041396837.1 | -
Sulfate transport in via proton symport (periplasm to cytoplasm) | H+ [periplasm] + Sulfate [periplasm] => H+ [cytosol] + Sulfate [cytosol] | several | - | WP_012358227.1 | -
Cadmium (Cd+2) transport out via proton antiport (periplasm) | Cadmium [cytosol] + H+ [periplasm] => H+ [cytosol] + Cadmium [periplasm] | several | - | WP_012357957.1 | -
Cadmium (+2) transport in via permease (no H+) | Cadmium [periplasm] => Cadmium [cytosol] | several | - | WP_012358287.1 | -
Cobalt (Co+2) transport out via proton antiport (periplasm) | Co2+ [cytosol] + H+ [periplasm] => H+ [cytosol] + Co2+ [periplasm] | several | - | WP_012357957.1 | -
Cobalt transport in via permease (no H+) | Co2+ [periplasm] => Co2+ [cytosol] | several | - | WP_012357305.1 or WP_012358287.1 | -
Manganese (Mn+2) transport out via proton antiport (periplasm) | Mn2+ [cytosol] + H+ [periplasm] => H+ [cytosol] + Mn2+ [periplasm] | several | - | WP_012357957.1 | -
Manganese transport in via permease (no H+) | Mn2+ [periplasm] => Mn2+ [cytosol] | several | - | WP_012358287.1 | -
Nickle (Ni+2) transport out via proton antiport (periplasm) | Nickel [cytosol] + H+ [periplasm] => H+ [cytosol] + Nickel [periplasm] | several | - | WP_012357957.1 | -
Nickel (+2) transport in via permease (no H+) | Nickel [periplasm] => Nickel [cytosol] | several | - | WP_012357305.1 | -
Zinc (Zn+2) transport out via proton antiport (periplasm) | Zinc [cytosol] + H+ [periplasm] => H+ [cytosol] + Zinc [periplasm] | several | - | WP_012357957.1 | -
Zinc transport in via permease (no H+) | Zinc [periplasm] => Zinc [cytosol] | several | - | WP_012358287.1 | -

Genes: WP_012357957.1, WP_012358287.1, WP_012357305.1, WP_012358077.1, WP_012358443.1, WP_041396837.1, WP_012358227.1